External stimuli response > light > UV-A/blue light
Gossypium hirsutum, MapMan bin assignment (PLAZA 5.0)

Identifier: 26.1.2
Parent bin: External stimuli response > light
Child terms with annotated genes: External stimuli response > light > UV-A/blue light > cryptochrome-mediated photoperception (69); External stimuli response > light > UV-A/blue light > phototropin-mediated photoperception (27); External stimuli response > light > UV-A/blue light > zeitlupe-mediated photoperception (12); External stimuli response > light > UV-A/blue light > PLP-mediated photoperception (2)

External stimuli response > light > UV-A/blue light > cryptochrome-mediated photoperception (69):
- Gohir.D12G028700
- Gohir.A05G081100
- Gohir.A07G047600
- Gohir.1Z049556
- Gohir.D12G195200
- Gohir.D04G028151
- Gohir.A11G028270
- Gohir.D09G201901
- Gohir.A05G226100
- Gohir.A02G039200
- Gohir.D06G023700
- Gohir.D02G132400
- Gohir.D05G084100
- Gohir.D13G086600
- Gohir.D11G041300
- Gohir.D09G172600
- Gohir.A09G208450
- Gohir.A01G206600
- Gohir.D02G168300
- Gohir.A10G131400
- Gohir.D04G100100
- Gohir.A03G144900
- Gohir.D06G109200
- Gohir.A07G091300
- Gohir.A02G016500
- Gohir.A12G193100
- Gohir.D11G004633
- Gohir.A07G197850
- Gohir.D05G228900
- Gohir.D02G045300
- Gohir.A06G107000
- Gohir.A12G029400
- Gohir.D09G231000
- Gohir.D11G031500
- Gohir.D12G064300
- Gohir.A03G107300
- Gohir.A09G048300
- Gohir.D12G049900
- Gohir.D11G331000
- Gohir.A13G089200
- Gohir.D05G268400
- Gohir.D01G196000
- Gohir.D07G070900
- Gohir.A12G064500
- Gohir.D07G204200
- Gohir.D13G032000
- Gohir.A09G230000
- Gohir.A01G195300
- Gohir.A11G038000
- Gohir.A04G063385
- Gohir.D09G049400
- Gohir.A11G313800
- Gohir.A12G053600
- Gohir.A07G066400
- Gohir.D01G185700
- Gohir.D12G052300
- Gohir.A09G125100
- Gohir.A12G051600
- Gohir.D10G135300
- Gohir.A06G026400
- Gohir.A11G140800
- Gohir.A13G033700
- Gohir.A05G266800
- Gohir.D02G018200
- Gohir.A09G177000
- Gohir.D11G147300
- Gohir.D09G122100
- Gohir.D07G096000
- Gohir.D07G051900

External stimuli response > light > UV-A/blue light > phototropin-mediated photoperception (27):
Gohir.A08G204100 Gohir.D13G117500 Gohir.D09G226100 Gohir.A05G393000 Gohir.D03G132400 Gohir.D08G221400 Gohir.D02G125400 Gohir.D13G074166 Gohir.D11G334800 Gohir.A13G063700 Gohir.D13G058200 Gohir.A03G066300 Gohir.A12G012000 Gohir.A03G098250 Gohir.A07G063650 Gohir.A05G099800 Gohir.A12G105550 Gohir.D12G012400 Gohir.D07G068400 Gohir.D03G092800 Gohir.D12G179400 Gohir.A13G074101 Gohir.A13G114700 Gohir.A09G224300 Gohir.D04G022850
Gohir.A12G176900 Gohir.A03G035900

External stimuli response > light > UV-A/blue light > zeitlupe-mediated photoperception (12):
- Gohir.D05G004600
- Gohir.D05G248000
- Gohir.D02G068200
- Gohir.A05G004200
- Gohir.D01G139200
- Gohir.A01G146436
- Gohir.A08G019300
- Gohir.D08G029900
- Gohir.A12G152400
- Gohir.A02G062600
- Gohir.A05G246500
- Gohir.D12G155900

External stimuli response > light > UV-A/blue light > PLP-mediated photoperception (2):
Gohir.A03G098200, Gohir.D02G114900
